# Atrazine degradation - Cedecea neteri SSMD04
KEGG pathway cnt00791
Organism: Cedecea neteri SSMD04 (Prokaryotes > Bacteria > Enterobacteria > Cedecea)
The steps and any description are KEGG's general ones. This genome's genes are matched to them by orthology.
Class: Metabolism > Xenobiotics biodegradation and metabolism

## Reactions
* Urea => Urea-1-carboxylate. ATP + Urea + HCO3- <=> ADP + Orthophosphate + Urea-1-carboxylate (R00774, EC 6.3.4.6). Catalysed by urea/guanidine carboxylase: JT31_01500.
* Urea-1-carboxylate => CO2. Urea-1-carboxylate + H2O <=> 2 CO2 + 2 Ammonia (R00005, EC 3.5.1.54). Catalysed by allophanate hydrolase: JT31_01505.
* Biuret => Urea-1-carboxylate. Biuret + H2O <=> Urea-1-carboxylate + Ammonia (R05563, EC 3.5.1.84). Catalysed by biuret amidohydrolase: JT31_17815.
* ATP + Guanidine + HCO3- <=> ADP + Orthophosphate + Carboxyguanidine (R13626, EC 6.3.4.26). Catalysed by urea/guanidine carboxylase: JT31_01500.
